Mureine biosynthesis in Rodentibacter heylii G1

Genome GCF_010587025.1 (Gammaproteobacteria); 11 of 11 orthologous groups present.

- MurA, UDP-N-acetylglucosamine enolpyruvyl transferase (COG0766; EC 2.5.1.7): FEE42_RS03865 (WP_135969358.1, 423 aa)
  phosphoenolpyruvate + UDP-N-acetyl-alpha-D-glucosamine = UDP-N-acetyl-3-O-(1-carboxyvinyl)-alpha-D-glucosamine + phosphate
- MurB, UDP-N-acetylmuramate dehydrogenase (COG0812; 1.3.1.98): FEE42_RS05735 (WP_164027900.1, 341 aa)
  UDP-N-acetyl-alpha-D-muramate + NADP(+) = UDP-N-acetyl-3-O-(1-carboxyvinyl)-alpha-D-glucosamine + NADPH + H(+)
- MurC, UDP-N-acetylmuramate-alanine ligase (COG0773; EC 6.3.2.8): FEE42_RS11695 (WP_164028688.1, 475 aa), FEE42_RS12125 (WP_164028742.1, 451 aa)
  UDP-N-acetyl-alpha-D-muramate + L-alanine + ATP = UDP-N-acetyl-alpha-D-muramoyl-L-alanine + ADP + phosphate + H(+)
- MurD, UDP-N-acetylmuramoylalanine-D-glutamate ligase (COG0771; EC 6.3.2.9): FEE42_RS11680 (WP_164028686.1, 436 aa)
  UDP-N-acetyl-alpha-D-muramoyl-L-alanine + D-glutamate + ATP = UDP-N-acetyl-alpha-D-muramoyl-L-alanyl-D-glutamate + ADP + phosphate + H(+)
- MurE, UDP-N-acetylmuramyl tripeptide synthase (COG0769; EC 6.3.2.13): FEE42_RS11665 (WP_135969127.1, 489 aa)
  UDP-N-acetyl-alpha-D-muramoyl-L-alanyl-D-glutamate + meso-2,6-diaminopimelate + ATP = UDP-N-acetyl-alpha-D-muramoyl-L-alanyl-gamma-D-glutamyl-meso-2,6-diaminopimelate + ADP + phosphate + H(+)
- MurF, UDP-N-acetylmuramyl pentapeptide synthase (COG0770; EC 6.3.2.10): FEE42_RS11670 (WP_135969128.1, 457 aa)
  UDP-N-acetyl-alpha-D-muramoyl-L-alanyl-gamma-D-glutamyl-L-lysine + D-alanyl-D-alanine + ATP = UDP-N-acetyl-alpha-D-muramoyl-L-alanyl-gamma-D-glutamyl-L-lysyl-D-alanyl-D-alanine + ADP + phosphate + H(+)
- Rfe, UDP-N-acetylmuramyl pentapeptide phosphotransferase/UDP-N-acetylglucosamine-1-phosphate transferase (COG0472; EC 2.7.8.13): FEE42_RS11675 (WP_059367144.1, 360 aa), FEE42_RS12215 (WP_059366743.1, 354 aa)
  UDP-N-acetyl-alpha-D-muramoyl-L-alanyl-gamma-D-glutamyl-L-lysyl-D-alanyl-D-alanine + di-trans,octa-cis-undecaprenyl phosphate = Mur2Ac(oyl-L-Ala-gamma-D-Glu-L-Lys-D-Ala-D-Ala)-di-trans,octa-cis-undecaprenyl diphosphate + UMP
- MurG, UDP-N-acetylglucosamine:LPS N-acetylglucosamine transferase (COG0707; EC 2.4.1.227): FEE42_RS11690 (WP_164028687.1, 352 aa)
  Mur2Ac(oyl-L-Ala-gamma-D-Glu-L-Lys-D-Ala-D-Ala)-di-trans,octa-cis-undecaprenyl diphosphate + UDP-N-acetyl-alpha-D-glucosamine = beta-D-GlcNAc-(1->4)-Mur2Ac(oyl-L-Ala-gamma-D-Glu-L-Lys-D-Ala-D-Ala)-di-trans,octa-cis-undecaprenyl diphosphate + UDP + H(+)
- MurI, Glutamate racemase (COG0796; EC 5.1.1.3): FEE42_RS05435 (WP_164027881.1, 269 aa)
  L-glutamate = D-glutamate
- DdlA, D-alanine-D-alanine ligase (COG1181; EC 6.3.2.4): FEE42_RS00225 (WP_164027413.1, 759 aa), FEE42_RS11700 (WP_164028690.1, 307 aa)
  2 D-alanine + ATP = D-alanyl-D-alanine + ADP + phosphate + H(+)
- Alr, Alanine racemase (COG0787; EC 5.1.1.1): FEE42_RS00795 (WP_164027463.1, 360 aa)
  L-alanine = D-alanine
